# Pentose phosphate pathway - Macrotis lagotis (bilby)
KEGG pathway mlao00030
Organism: Macrotis lagotis (bilby) (Eukaryotes > Animals > Mammals > other Metatheria)
Projected from a reference pathway through KEGG orthologs, so not all of it need apply to this organism.
Only part of this genome's gene assignments is listed here.
Class: Metabolism > Carbohydrate metabolism

The pentose phosphate pathway is a process of glucose turnover that produces NADPH as reducing equivalents and pentoses as essential parts of nucleotides. There are two different phases in the pathway. One is irreversible oxidative phase in which glucose-6P is converted to ribulose-5P by oxidative decarboxylation, and NADPH is generated. The other is reversible non-oxidative phase in which phosphorylated sugars are interconverted to generate xylulose-5P, ribulose-5P, and ribose-5P. Phosphoribosyl pyrophosphate (PRPP) formed from ribose-5P is an activated compound used in the biosynthesis of histidine and purine/pyrimidine nucleotides. This pathway map also shows the Entner-Doudoroff pathway where 6-P-gluconate is dehydrated and then cleaved into pyruvate and glyceraldehyde-3P.

Pentose phosphate pathway (Pentose phosphate cycle) (module M00004, complete in this genome):
(1) beta-D-Glucose 6-phosphate => D-Glucono-1,5-lactone 6-phosphate. beta-D-Glucose 6-phosphate + NADP+ <=> D-Glucono-1,5-lactone 6-phosphate + NADPH + H+ (R02736, EC 1.1.1.363, 1.1.1.49). Catalysed by glucose-6-phosphate 1-dehydrogenase: G6PD (141497058); hexose-6-phosphate dehydrogenase: H6PD (141509186). Alternatively: beta-D-Glucose 6-phosphate + NAD+ <=> D-Glucono-1,5-lactone 6-phosphate + NADH + H+ (R10907, EC 1.1.1.363). Catalysed by glucose-6-phosphate 1-dehydrogenase: G6PD.
(2) D-Glucono-1,5-lactone 6-phosphate => 6-Phospho-D-gluconate. D-Glucono-1,5-lactone 6-phosphate + H2O <=> 6-Phospho-D-gluconate (R02035, EC 3.1.1.31). Catalysed by 6-phosphogluconolactonase: PGLS (141500244); hexose-6-phosphate dehydrogenase: H6PD.
(3) 6-Phospho-D-gluconate => D-Ribulose 5-phosphate. 6-Phospho-D-gluconate + NADP+ <=> D-Ribulose 5-phosphate + CO2 + NADPH + H+ (R01528, EC 1.1.1.44). Catalysed by 6-phosphogluconate dehydrogenase: PGD (141509166). Alternatively: 6-Phospho-D-gluconate + NAD+ <=> D-Ribulose 5-phosphate + CO2 + NADH + H+ (R10221, EC 1.1.1.343). Catalysed by 6-phosphogluconate dehydrogenase: PGD.
(4) D-Ribulose 5-phosphate <=> D-Xylulose 5-phosphate (R01529, EC 5.1.3.1). Catalysed by ribulose-phosphate 3-epimerase: RPE (141490992).
(5) From the product of step 3: D-Ribulose 5-phosphate <=> D-Ribose 5-phosphate. D-Ribose 5-phosphate <=> D-Ribulose 5-phosphate (R01056, EC 5.3.1.6). Catalysed by ribose 5-phosphate isomerase A: RPIA (141495651).
(6) D-Ribose 5-phosphate + D-Xylulose 5-phosphate <=> Sedoheptulose 7-phosphate + D-Glyceraldehyde 3-phosphate. Sedoheptulose 7-phosphate + D-Glyceraldehyde 3-phosphate <=> D-Ribose 5-phosphate + D-Xylulose 5-phosphate (R01641, EC 2.2.1.1). Catalysed by transketolase: 141489756, TKT (141496632), TKTL1 (141503451).
(7) Sedoheptulose 7-phosphate + D-Glyceraldehyde 3-phosphate <=> D-Erythrose 4-phosphate + D-Fructose 6-phosphate (R08575, EC 2.2.1.2). Catalysed by transaldolase: TALDO1 (141518582).
(8) D-Erythrose 4-phosphate + D-Xylulose 5-phosphate <=> D-Fructose 6-phosphate + D-Glyceraldehyde 3-phosphate. D-Fructose 6-phosphate + D-Glyceraldehyde 3-phosphate <=> D-Erythrose 4-phosphate + D-Xylulose 5-phosphate (R01067, EC 2.2.1.1). Catalysed by transketolase: 141489756, TKT, TKTL1.
(9) D-Fructose 6-phosphate <=> alpha-D-Glucose 6-phosphate. alpha-D-Glucose 6-phosphate <=> D-Fructose 6-phosphate (R13199, EC 5.3.1.9). Catalysed by glucose-6-phosphate isomerase: GPI (141505575).
(10) alpha-D-Glucose 6-phosphate <=> beta-D-Glucose 6-phosphate (R02739, EC 5.3.1.9). Catalysed by glucose-6-phosphate isomerase: GPI.

Further reactions:
  D-Fructose 6-phosphate => D-Fructose 1,6-bisphosphate. ATP + D-Fructose 6-phosphate <=> ADP + D-Fructose 1,6-bisphosphate (R00756, EC 2.7.1.11). Catalysed by 6-phosphofructokinase 1: PFKL (141489188), PFKP (141492654), PFKM (141514672).
  D-Fructose 1,6-bisphosphate <=> D-Glyceraldehyde 3-phosphate. D-Fructose 1,6-bisphosphate <=> Glycerone phosphate + D-Glyceraldehyde 3-phosphate (R01068, EC 4.1.2.13). Catalysed by fructose-bisphosphate aldolase, class I: ALDOC (141490148), ALDOA (141495699), ALDOB (141495833), 141511115.
  D-Ribose 5-phosphate <=> 5-Phospho-alpha-D-ribose 1-diphosphate. ATP + D-Ribose 5-phosphate <=> AMP + 5-Phospho-alpha-D-ribose 1-diphosphate (R01049, EC 2.7.6.1). Catalysed by ribose-phosphate pyrophosphokinase: PRPS2 (141491467), PRPS1 (141503477).
  D-Fructose 1,6-bisphosphate => D-Fructose 6-phosphate. D-Fructose 1,6-bisphosphate + H2O <=> D-Fructose 6-phosphate + Orthophosphate (R00762, EC 3.1.3.11). Catalysed by fructose-1,6-bisphosphatase I: FBP2 (141497950), FBP1 (141498211).
  alpha-D-Glucose 6-phosphate <=> beta-D-Fructose 6-phosphate (R02740, EC 5.3.1.9). Catalysed by glucose-6-phosphate isomerase: GPI.
  D-Gluconic acid => 6-Phospho-D-gluconate. ATP + D-Gluconic acid <=> ADP + 6-Phospho-D-gluconate (R01737, EC 2.7.1.12). Catalysed by gluconokinase: IDNK (141495396).
  D-Glycerate => 2-Phospho-D-glycerate. D-Glycerate + ATP <=> 2-Phospho-D-glycerate + ADP (R08572, EC 2.7.1.165). Catalysed by glycerate 2-kinase: GLYCTK (141496062).
  D-Ribose <=> D-Ribose 5-phosphate. ATP + D-Ribose <=> ADP + D-Ribose 5-phosphate (R01051, EC 2.7.1.15). Catalysed by ribokinase: RBKS (141504666).
  alpha-D-Ribose 1-phosphate <=> D-Ribose 5-phosphate (R01057, EC 5.4.2.2, 5.4.2.7). Catalysed by phosphoglucomutase: 141503278, PGM1 (141512376); phosphoglucomutase / phosphopentomutase: PGM2 (141518017).
  Sedoheptulose => Sedoheptulose 7-phosphate. ATP + Sedoheptulose <=> ADP + Sedoheptulose 7-phosphate (R01844, EC 2.7.1.14). Catalysed by sedoheptulokinase: SHPK (141490533).
  2-Deoxy-D-ribose 1-phosphate <=> 2-Deoxy-D-ribose 5-phosphate (R02749, EC 5.4.2.7). Catalysed by phosphoglucomutase / phosphopentomutase: PGM2.
  2-Deoxy-D-ribose 5-phosphate <=> D-Glyceraldehyde 3-phosphate. 2-Deoxy-D-ribose 5-phosphate <=> D-Glyceraldehyde 3-phosphate + Acetaldehyde (R01066, EC 4.1.2.4). Catalysed by deoxyribose-phosphate aldolase: DERA (141493253).
  Deoxyribose <=> 2-Deoxy-D-ribose 5-phosphate. 2-Deoxy-D-ribose 5-phosphate + ADP <=> Deoxyribose + ATP (R02750, EC 2.7.1.15). Catalysed by ribokinase: RBKS.

Modules complete in this genome:
  Pentose phosphate pathway (Pentose phosphate cycle) (M00004)
  PRPP biosynthesis, ribose-5P => PRPP (M00005)
  Pentose phosphate pathway, oxidative phase, glucose-6P => ribulose-5P (M00006)
  Pentose phosphate pathway, non-oxidative phase, fructose-6P => ribose-5P (M00007)
